Organism: Aliidiomarina haloalkalitolerans. Proteins placed by automatic annotation (unreviewed entries).

Sub-pathway: deamido-NAD(+) from nicotinate D-ribonucleotide
Step 1 of 1: nicotinate-nucleotide adenylyltransferase (EC 2.7.7.18). Genes: nadD (CWE06_03950, A0A432VZA4)
  nicotinate beta-D-ribonucleotide + ATP + H(+) = deamido-NAD(+) + diphosphate [RHEA:22860]

Sub-pathway: NAD(+) from deamido-NAD(+) (L-Gln route)
Step 1 of 1: NAD(+) synthase (glutamine-hydrolyzing) (EC 6.3.5.1). Genes: nadE (CWE06_07745, A0A432VTS9)
  deamido-NAD(+) + L-glutamine + ATP + H2O = L-glutamate + AMP + diphosphate + NAD(+) + H(+) [RHEA:24384]

Sub-pathway: iminoaspartate from L-aspartate (oxidase route)
Step 1 of 1: L-aspartate oxidase (EC 1.4.3.16). Genes: CWE06_01405 (A0A432VZK3)
  L-aspartate + O2 = iminosuccinate + H2O2 [RHEA:25876]

Sub-pathway: quinolinate from L-kynurenine
Step 2 of 3: kynureninase (EC 3.7.1.3). Genes: kynU (CWE06_05835, A0A432VUD8)
  L-kynurenine + H2O = anthranilate + L-alanine + H(+) [RHEA:16813]
  3-hydroxy-L-kynurenine + H2O = 3-hydroxyanthranilate + L-alanine + H(+) [RHEA:25143]

Sub-pathway: quinolinate from iminoaspartate
Step 1 of 1: quinolinate synthase (EC 2.5.1.72). Genes: nadA (CWE06_12120, A0A432VPL5)
  iminosuccinate + dihydroxyacetone phosphate = quinolinate + phosphate + 2 H2O + H(+) [RHEA:25888]

Not placed at a step:
Other members. Genes: CWE06_08200 (A0A432VST2)

Pathway: NAD(+) biosynthesis (cofactor biosynthesis) in Aliidiomarina haloalkalitolerans.
